Organism: Gossypium hirsutum
Source: MapMan bin assignment (PLAZA 5.0)

Genes assigned to this bin (5):
Gohir.A03G216500, Gohir.A12G045566, Gohir.D02G238100, Gohir.D02G239100, Gohir.D12G044700

MapMan bin: Solute transport > carrier-mediated transport > APC superfamily > cation:chloride co-transporter (CCC)
Identifier: 24.2.3.9
Parent bin: Solute transport > carrier-mediated transport > APC superfamily
